Histidine metabolism - Sideroxydans lithotrophicus
KEGG pathway slt00340
Organism: Sideroxydans lithotrophicus (Prokaryotes > Bacteria > Betaproteobacteria > Sideroxydans)
Derived from the reference map by orthology, which does not show that the pathway is active here.
Class: Metabolism > Amino acid metabolism

Histidine biosynthesis, PRPP => histidine (module M00026, complete in this genome)
Step 1: 5-Phospho-alpha-D-ribose 1-diphosphate <=> 1-(5-Phospho-D-ribosyl)-ATP. 1-(5-Phospho-D-ribosyl)-ATP + Diphosphate <=> ATP + 5-Phospho-alpha-D-ribose 1-diphosphate (R01071, EC 2.4.2.17). Catalysed by ATP phosphoribosyltransferase: Slit_0696; ATP phosphoribosyltransferase regulatory subunit: Slit_1425.
Step 2: 1-(5-Phospho-D-ribosyl)-ATP => Phosphoribosyl-AMP. 1-(5-Phospho-D-ribosyl)-ATP + H2O <=> Phosphoribosyl-AMP + Diphosphate (R04035, EC 3.6.1.31). Catalysed by phosphoribosyl-ATP pyrophosphohydrolase: Slit_0630.
Step 3: Phosphoribosyl-AMP => 5-(5-Phospho-D-ribosylaminoformimino)-1-(5-phosphoribosyl)-imidazole-4-carboxamide. Phosphoribosyl-AMP + H2O <=> 5-(5-Phospho-D-ribosylaminoformimino)-1-(5-phosphoribosyl)-imidazole-4-carboxamide (R04037, EC 3.5.4.19). Catalysed by phosphoribosyl-AMP cyclohydrolase: Slit_0629.
Step 4: 5-(5-Phospho-D-ribosylaminoformimino)-1-(5-phosphoribosyl)-imidazole-4-carboxamide <=> N-(5'-Phospho-D-1'-ribulosylformimino)-5-amino-1-(5''-phospho-D-ribosyl)-4-imidazolecarboxamide (R04640, EC 5.3.1.16). Catalysed by phosphoribosylformimino-5-aminoimidazole carboxamide ribotide isomerase: Slit_0627.
Step 5: N-(5'-Phospho-D-1'-ribulosylformimino)-5-amino-1-(5''-phospho-D-ribosyl)-4-imidazolecarboxamide => D-erythro-1-(Imidazol-4-yl)glycerol 3-phosphate. N-(5'-Phospho-D-1'-ribulosylformimino)-5-amino-1-(5''-phospho-D-ribosyl)-4-imidazolecarboxamide + L-Glutamine <=> D-erythro-1-(Imidazol-4-yl)glycerol 3-phosphate + 1-(5'-Phosphoribosyl)-5-amino-4-imidazolecarboxamide + L-Glutamate (R04558, EC 4.3.2.10). Catalysed by imidazole glycerol-phosphate synthase subunit HisF: Slit_0628; imidazole glycerol-phosphate synthase subunit HisH: Slit_0626.
Step 6: D-erythro-1-(Imidazol-4-yl)glycerol 3-phosphate => 3-(Imidazol-4-yl)-2-oxopropyl phosphate. D-erythro-1-(Imidazol-4-yl)glycerol 3-phosphate <=> 3-(Imidazol-4-yl)-2-oxopropyl phosphate + H2O (R03457, EC 4.2.1.19). Catalysed by imidazoleglycerol-phosphate dehydratase: Slit_0625.
Step 7: 3-(Imidazol-4-yl)-2-oxopropyl phosphate <=> L-Histidinol phosphate. L-Histidinol phosphate + 2-Oxoglutarate <=> 3-(Imidazol-4-yl)-2-oxopropyl phosphate + L-Glutamate (R03243, EC 2.6.1.9). Catalysed by histidinol-phosphate aminotransferase: Slit_0624, Slit_2064.
Step 8: L-Histidinol phosphate => L-Histidinol. L-Histidinol phosphate + H2O <=> L-Histidinol + Orthophosphate (R03013, EC 3.1.3.15). Catalysed by histidinol-phosphatase: Slit_0946.
Step 9: L-Histidinol => L-Histidinal. L-Histidinol + NAD+ <=> L-Histidinal + NADH + H+ (R03012, EC 1.1.1.23). Catalysed by histidinol dehydrogenase: Slit_0697.
Step 10: L-Histidinal => L-Histidine. L-Histidinal + H2O + NAD+ <=> L-Histidine + NADH + H+ (R01163, EC 1.1.1.23). Catalysed by histidinol dehydrogenase: Slit_0697.

Further reactions
L-Glutamate + L-Cysteine => gamma-L-Glutamyl-L-cysteine. ATP + L-Glutamate + L-Cysteine <=> ADP + Orthophosphate + gamma-L-Glutamyl-L-cysteine (R00894, EC 6.3.2.2). Catalysed by glutamate---cysteine ligase: Slit_0100.
L-Histidine => Hercynine. L-Histidine + 3 S-Adenosyl-L-methionine + H+ <=> Hercynine + 3 S-Adenosyl-L-homocysteine (R01169, EC 2.1.1.44). Catalysed by L-histidine Nalpha-methyltransferase: Slit_1779.

Compounds on the reference map, across all species
L-Glutamate; 2-Oxoglutarate; L-Aspartate; 5-Phospho-alpha-D-ribose 1-diphosphate; L-Histidine; Carnosine; Histamine; N-Formimino-L-glutamate; Urocanate; L-Histidinol; N-Formyl-L-aspartate; N-Formyl-L-glutamate; L-Histidinol phosphate; N(pi)-Methyl-L-histidine; beta-Alanyl-N(pi)-methyl-L-histidine; 3-(Imidazol-4-yl)-2-oxopropyl phosphate; L-Histidinal; 1-(5-Phospho-D-ribosyl)-ATP; Phosphoribosyl-AMP; Imidazole-4-acetate; Imidazol-5-yl-pyruvate; N-Formimino-L-aspartate; 4-Imidazolone-5-propanoate; 1-(5-Phosphoribosyl)imidazole-4-acetate; D-erythro-1-(Imidazol-4-yl)glycerol 3-phosphate; 1-(5'-Phosphoribosyl)-5-amino-4-imidazolecarboxamide; 5-(5-Phospho-D-ribosylaminoformimino)-1-(5-phosphoribosyl)-imidazole-4-carboxamide; N-(5'-Phospho-D-1'-ribulosylformimino)-5-amino-1-(5''-phospho-D-ribosyl)-4-imidazolecarboxamide; N-Methylhistamine; Imidazole-4-acetaldehyde; (1-Ribosylimidazole)-4-acetate; 4-Imidazolone-5-acetate; 4-(beta-Acetylaminoethyl)imidazole; Hydantoin-5-propionate; Imidazole lactate; Ergothioneine; Thiourocanic acid; 4-Oxoglutaramate; Hercynine; Methylimidazole acetaldehyde; Methylimidazoleacetic acid; N-Carbamyl-L-glutamate; Isoglutamine; Formylisoglutamine; Dihydrourocanate; S-(Hercyn-2-yl)-L-cysteine S-oxide; gamma-L-Glutamyl-S-(hercyn-2-yl)-L-cysteine S-oxide

Modules complete in this genome
Histidine biosynthesis, PRPP => histidine (M00026)

Related pathways
Pentose phosphate pathway; Purine metabolism; Alanine, aspartate and glutamate metabolism
